MapMan bin: Cell wall organisation > cutin and suberin > cuticular lipid formation > monoacylglyceryl ester monomer biosynthesis > cutin sn-glycerol-3-phosphate acyltransferase
Species: Zea mays
Database: MapMan bin assignment (PLAZA 5.0)
Identifier: 21.9.1.5.1
Parent bin: Cell wall organisation > cutin and suberin > cuticular lipid formation > monoacylglyceryl ester monomer biosynthesis

Genes assigned to this bin (1):
- LOC100282930 (uncharacterized LOC100282930)
